EMBL GEMs Bacillus panaciterrae DSM 19096: NAD Metabolism
Organism: Bacillus panaciterrae DSM 19096
5 reactions and 5 genes.
The model file names no subsystems; reactions are grouped by the subsystem or pathway that their identifiers have in BiGG, VMH, KEGG or MetaCyc, so a group may be only a fragment of its pathway.

1. Nicotinate-mononucleotide adenylyltransferase (NADS2), EC 6.3.5.1
   ATP + Deamino-NAD+ + L-Glutamine + H2O → AMP + L-Glutamate + H+ + NAD+ + Diphosphate  (cytosol)
   Genes: WP_028402892.1 or WP_028402921.1

2. Nicotinamide ribonucleotide phosphohydrolase (NMNHYD), EC 3.1.3.5
   H2O + NMN → Phosphate + N Ribosylnicotinamide C11H15N2O5  (cytosol)
   Genes: WP_081415126.1

3. Purine nucleoside phosphorylase (PNP), EC 2.4.2.1
   Phosphate + N Ribosylnicotinamide C11H15N2O5 ⇌ H+ + Nicotinamide + Alpha-D-Ribose 1-phosphate  (cytosol)
   Genes: WP_028399539.1 or WP_028400432.1

4. Nucleotide phosphatase (NP1), EC 2.4.2.1
   H+ + Nicotinate + Alpha-D-Ribose 1-phosphate → Phosphate + Nicotinate D-ribonucleoside  (cytosol)

5. Nicotinate D-ribonucleotide synthase (ATP) (NICRNS), EC 2.7.1.173
   ATP + Nicotinate D-ribonucleoside → ADP + H+ + Nicotinate D-ribonucleotide  (cytosol)
   Genes: WP_081415126.1

Genes: WP_028402892.1, WP_028402921.1, WP_081415126.1, WP_028399539.1, WP_028400432.1